Amino sugar and nucleotide sugar metabolism in Lelliottia amnigena
Subsystem of Lelliottia_amnigena_S47_bc47_testmultiplegenomes (TheMEMOLab/SalmonMicrobialGenomeAtlas_SMGA), a genome-scale metabolic model of Lelliottia amnigena. It holds 19 reactions and 22 genes.
The model file names no subsystems; reactions are grouped by the subsystem or pathway that their identifiers have in BiGG, VMH, KEGG or MetaCyc, so a group may be only a fragment of its pathway.

1. chitobiose N acetylglucosaminohydrolase, EC 3.2.1.52
   H2O + N,N'-diacetylchitobiose => 2 N-Acetyl-D-glucosamine  (cytosol)
   Genes: Lelliottia_amnigena_S47_bc47__testmultiplegenomes.RAST.CDS.2056 or Lelliottia_amnigena_S47_bc47__testmultiplegenomes.RAST.CDS.3357

2. ATP N acetyl D glucosamine 6 phosphotransferase, EC 2.7.1.59
   ATP + N-Acetyl-D-glucosamine => H+ + ADP + N-Acetyl-D-glucosamine 6-phosphate  (cytosol)
   Genes: Lelliottia_amnigena_S47_bc47__testmultiplegenomes.RAST.CDS.2040

3. N Acetyl D glucosamine 6 phosphate amidohydrolase, EC 3.5.1.25
   H2O + N-Acetyl-D-glucosamine 6-phosphate <=> Acetate + D-Glucosamine 6-phosphate  (cytosol)
   Genes: Lelliottia_amnigena_S47_bc47__testmultiplegenomes.RAST.CDS.2529

4. D glucosamine 6 phosphate aminohydrolase ketol isomerizing, EC 3.5.99.6
   H2O + D-Glucosamine 6-phosphate => Ammonium + D-Fructose 6-phosphate  (cytosol)
   Genes: Lelliottia_amnigena_S47_bc47__testmultiplegenomes.RAST.CDS.2528 or Lelliottia_amnigena_S47_bc47__testmultiplegenomes.RAST.CDS.2527

5. D Glucosamine 1 phosphate 1 6 phosphomutase, EC 5.4.2.10
   D-Glucosamine 1-phosphate <=> D-Glucosamine 6-phosphate  (cytosol)
   Genes: Lelliottia_amnigena_S47_bc47__testmultiplegenomes.RAST.CDS.4540

6. N Acetyl D glucosamine 6 phosphate 2 epimerase, EC 5.1.3.9
   N-Acetyl-D-glucosamine 6-phosphate <=> N-Acetyl-D-mannosamine 6-phosphate  (cytosol)
   Genes: Lelliottia_amnigena_S47_bc47__testmultiplegenomes.RAST.CDS.4992

7. N acetylmuramate 6 phosphate hydro lyase N acetyl D glucosamine 6 phosphate forming, EC 4.2.1.126
   H2O + N-acetylmuramate 6-phosphate <=> H+ + D-Lactate + N-Acetyl-D-glucosamine 6-phosphate  (cytosol)
   Genes: Lelliottia_amnigena_S47_bc47__testmultiplegenomes.RAST.CDS.100 or Lelliottia_amnigena_S47_bc47__testmultiplegenomes.RAST.CDS.99

8. N Acetylneuraminate pyruvate lyase N acetyl D mannosamine forming, EC 2.7.1.59, 4.1.3.3, 4.2.1.66
   N-Acetylneuraminate <=> Pyruvate + N-Acetyl-D-mannosamine  (cytosol)
   Genes: Lelliottia_amnigena_S47_bc47__testmultiplegenomes.RAST.CDS.4484

9. ATP N acyl D mannosamine 6 phosphotransferase, EC 2.7.1.60
   ATP + N-Acetyl-D-mannosamine => H+ + ADP + N-Acetyl-D-mannosamine 6-phosphate  (cytosol)
   Genes: Lelliottia_amnigena_S47_bc47__testmultiplegenomes.RAST.CDS.4487

10. UDP N acetylmuramate NADP plus oxidoreductase, EC 1.1.1.158, 1.3.1.98
   Nicotinamide adenine dinucleotide phosphate + UDP-N-acetylmuramate <=> H+ + Nicotinamide adenine dinucleotide phosphate - reduced + UDP-N-acetyl-3-O-(1-carboxyvinyl)-D-glucosamine  (cytosol)
   Genes: Lelliottia_amnigena_S47_bc47__testmultiplegenomes.RAST.CDS.4152 or Lelliottia_amnigena_S47_bc47__testmultiplegenomes.RAST.CDS.4151

11. Acetyl CoA D glucosamine 1 phosphate N acetyltransferase, EC 2.3.1.157
   Acetyl-CoA + D-Glucosamine 1-phosphate => H+ + Coenzyme A + N-Acetyl-D-glucosamine 1-phosphate  (cytosol)
   Genes: Lelliottia_amnigena_S47_bc47__testmultiplegenomes.RAST.CDS.3906 and Lelliottia_amnigena_S47_bc47__testmultiplegenomes.RAST.CDS.3906

12. UTP N acetyl alpha D glucosamine 1 phosphate uridylyltransferase, EC 2.7.7.23
   UTP + N-Acetyl-D-glucosamine 1-phosphate => Diphosphate + UDP-N-acetyl-D-glucosamine  (cytosol)
   Genes: Lelliottia_amnigena_S47_bc47__testmultiplegenomes.RAST.CDS.3906 and Lelliottia_amnigena_S47_bc47__testmultiplegenomes.RAST.CDS.3906

13. UDP N acetyl D glucosamine 2 epimerase, EC 3.2.1.183, 5.1.3.14
   H2O + UDP-N-acetyl-D-glucosamine => UDP + N-Acetyl-D-mannosamine  (cytosol)
   Genes: Lelliottia_amnigena_S47_bc47__testmultiplegenomes.RAST.CDS.4083

14. UDP N acetyl D glucosamine 2 epimerase, EC 5.1.3.14
   UDP-N-acetyl-D-glucosamine <=> UDP-N-acetyl-D-mannosamine  (cytosol)
   Genes: Lelliottia_amnigena_S47_bc47__testmultiplegenomes.RAST.CDS.4083

15. UDP N acetyl D mannosamine NAD plus 1 oxidoreductase, EC 1.1.1.-, 1.1.1.336
   H2O + 2 Nicotinamide adenine dinucleotide + UDP-N-acetyl-D-mannosamine <=> 3 H+ + 2 Nicotinamide adenine dinucleotide - reduced + UDP-N-acetyl-D-mannosaminouronate  (cytosol)
   Genes: Lelliottia_amnigena_S47_bc47__testmultiplegenomes.RAST.CDS.4085 or Lelliottia_amnigena_S47_bc47__testmultiplegenomes.RAST.CDS.4084

16. Phosphoenolpyruvate UDP N acetyl D glucosamine 1 carboxyvinyl transferase, EC 2.5.1.7
   Phosphoenolpyruvate + UDP-N-acetyl-D-glucosamine => Phosphate + UDP-N-acetyl-3-O-(1-carboxyvinyl)-D-glucosamine  (cytosol)
   Genes: Lelliottia_amnigena_S47_bc47__testmultiplegenomes.RAST.CDS.4525

17. R07658, EC 1.1.1.305
   Nicotinamide adenine dinucleotide + UDP-D-glucuronate => CO2 + Nicotinamide adenine dinucleotide - reduced + udp4kp  (cytosol)
   Genes: Lelliottia_amnigena_S47_bc47__testmultiplegenomes.RAST.CDS.1274

18. R07659, EC 2.6.1.87, 2.6.1.92
   L-Glutamate + udp4kp <=> 2-Oxoglutarate + udpadolarab  (cytosol)
   Genes: Lelliottia_amnigena_S47_bc47__testmultiplegenomes.RAST.CDS.1272 or Lelliottia_amnigena_S47_bc47__testmultiplegenomes.RAST.CDS.1271

19. R07660, EC 2.1.2.13
   10-Formyltetrahydrofolate + udpadolarab <=> H+ + 5,6,7,8-Tetrahydrofolate + u5dpb  (cytosol)
   Genes: Lelliottia_amnigena_S47_bc47__testmultiplegenomes.RAST.CDS.1274

Genes: Lelliottia_amnigena_S47_bc47__testmultiplegenomes.RAST.CDS.2056, Lelliottia_amnigena_S47_bc47__testmultiplegenomes.RAST.CDS.3357, Lelliottia_amnigena_S47_bc47__testmultiplegenomes.RAST.CDS.4083, Lelliottia_amnigena_S47_bc47__testmultiplegenomes.RAST.CDS.3906, Lelliottia_amnigena_S47_bc47__testmultiplegenomes.RAST.CDS.4525, Lelliottia_amnigena_S47_bc47__testmultiplegenomes.RAST.CDS.2528, Lelliottia_amnigena_S47_bc47__testmultiplegenomes.RAST.CDS.2527, Lelliottia_amnigena_S47_bc47__testmultiplegenomes.RAST.CDS.2040, Lelliottia_amnigena_S47_bc47__testmultiplegenomes.RAST.CDS.4484, Lelliottia_amnigena_S47_bc47__testmultiplegenomes.RAST.CDS.2529, Lelliottia_amnigena_S47_bc47__testmultiplegenomes.RAST.CDS.4540, Lelliottia_amnigena_S47_bc47__testmultiplegenomes.RAST.CDS.4992, Lelliottia_amnigena_S47_bc47__testmultiplegenomes.RAST.CDS.4487, Lelliottia_amnigena_S47_bc47__testmultiplegenomes.RAST.CDS.4152, Lelliottia_amnigena_S47_bc47__testmultiplegenomes.RAST.CDS.4151, Lelliottia_amnigena_S47_bc47__testmultiplegenomes.RAST.CDS.4085, Lelliottia_amnigena_S47_bc47__testmultiplegenomes.RAST.CDS.4084, Lelliottia_amnigena_S47_bc47__testmultiplegenomes.RAST.CDS.1274, Lelliottia_amnigena_S47_bc47__testmultiplegenomes.RAST.CDS.1272, Lelliottia_amnigena_S47_bc47__testmultiplegenomes.RAST.CDS.1271, Lelliottia_amnigena_S47_bc47__testmultiplegenomes.RAST.CDS.100, Lelliottia_amnigena_S47_bc47__testmultiplegenomes.RAST.CDS.99